One subsystem of Haecon_GEMv09 (haecon-GEM), a genome-scale metabolic model of Haemonchus contortus: 130 reactions and 59 genes.

- CoA + H+ + N-arachidonoylglycine ⇌ arachidonyl-CoA + glycine in the mitochondria. MAR03743 (EC 2.3.1.13), encoded by V3C99_018921.
- 3-hydroxy-L-kynurenine + H2O + NADP+ ⇌ H+ + kynurenine + NADPH + O2 in the cytosol. L-Kynurenine,NADPH:oxygen oxidoreductase (3-hydroxylating) (EC 1.14.13.9), encoded by V3C99_015027.
- H2O + kynurenine → alanine + anthranilate + H+ in the cytosol. L-Kynurenine hydrolase (EC 3.7.1.3), encoded by V3C99_017360.
- 2 H+ + kynurenine + UDP-glucuronate → 3-hydroxykynurenine-O-beta-D-glucoside + UDP in the cytosol. MAR06720, no gene assigned.
- 3-hydroxykynurenine-O-beta-D-glucoside + NADH → 4-(2-amino-3-hydroxyphenyl)-4-oxobutanoic acid-O-glucoside + NAD+ + NH3 in the cytosol. MAR06721 (EC 3.5.4.-), no gene assigned.
- 3-hydroxykynurenine-O-beta-D-glucoside + AKG ⇌ glutamate + H2O + xanthurenate-8-O-beta-D-glucoside in the cytosol. MAR06722 (EC 2.6.1.-), encoded by V3C99_016521.
- AKG + phenylalanine ⇌ glutamate + phenylpyruvate in the cytosol. L-Phenylalanine:2-oxoglutarate aminotransferase (EC 2.6.1.1, 2.6.1.5, 2.6.1.57), encoded by V3C99_004410 or V3C99_009466 or V3C99_016521.
- phenylpyruvate → 2-hydroxy-3-phenylpropenoate in the cytosol. Phenylpyruvate keto-enol-isomerase (EC 5.3.2.1), encoded by V3C99_001953.
- O2 + phenylpyruvate → 2-hydroxyphenylacetate + CO2 in the cytosol. Phenylpyruvate:oxygen oxidoreductase (hydroxylating,decarboxylating) (EC 1.13.11.27), encoded by V3C99_004891 or V3C99_005260.
- 3-hydroxykynurenine-O-beta-D-glucoside + GSH ⇌ glutathionyl-3-hydroxykynurenine glucoside + H2O in the cytosol. MAR06723 (EC 2.5.1.18), encoded by V3C99_001285 or V3C99_003174 or V3C99_012335 or V3C99_012336 or V3C99_018865.
- 3-hydroxy-L-kynurenine + H2O → 3-hydroxyanthranilate + alanine in the cytosol. 3-Hydroxy-L-kynurenine hydrolase (EC 3.7.1.3), encoded by V3C99_017360.
- 2 3-hydroxyanthranilate + 4 O2 → cinnavalininate + 4 H+ + 2 H2O2 + 2 O2- in the cytosol. MAR04227 (EC 1.11.1.6), encoded by V3C99_013368 or V3C99_013370 or V3C99_013371.
- 2-amino-3-carboxymuconate semialdehyde + H+ → 2-aminomuconate semialdehyde + CO2 in the cytosol. 2-Amino-3-carboxymuconate semialdehyde carboxy-lyase (EC 4.1.1.45), encoded by V3C99_002105.
- 2-aminomuconate semialdehyde ⇌ H+ + H2O + picolinic acid in the cytosol. MAR04232, no gene assigned.
- 2-aminomuconate semialdehyde + H2O + NAD+ → 2-aminomuconate + 2 H+ + NADH in the cytosol. 2-Aminomuconate semialdehyde:NAD+ 6-oxidoreductase (EC 1.2.1.32), no gene assigned.
- 2-aminomuconate + H2O + NADPH → 2-oxoadipate + NADP+ + NH3 in the cytosol. MAR04235 (EC 1.5.1.-), no gene assigned.
- FAD + glutaryl-CoA + H+ → CO2 + crotonyl-CoA + FADH2 in the mitochondria. glutaryl-CoA:electron-transfer flavoprotein 2,3-oxidoreductase (decarboxylating) (EC 1.3.8.6), encoded by V3C99_011361.
- 4-(2-amino-3-hydroxyphenyl)-2,4-dioxobutanoate → H2O + xanthurenate in the cytosol. MAR04245, no gene assigned.
- H+ + oxo-xanthurenate ⇌ xanthurenate in the cytosol. MAR04248, no gene assigned.
- 1-(1,2,3,4,5-pentahydroxypent-1-yl)-1,2,3,4-tetrahydro-beta-carboline-3-carboxylate + H2O ⇌ mannose + tryptophan in the cytosol. MAR06708, no gene assigned.
- O2 + tryptophan → L-formylkynurenine in the cytosol. L-tryptophan:oxygen 2,3-oxidoreductase (decyclizing) (EC 1.13.11.11, 1.13.11.52), encoded by V3C99_002432.
- H2O + L-formylkynurenine → formate + H+ + kynurenine in the cytosol. MAR04216 (EC 3.5.1.49, 3.5.1.9), encoded by V3C99_006741.
- H2O + L-formylkynurenine → alanine + formylanthranilate + H+ in the cytosol. Formylkynurenine hydrolase (EC 3.7.1.3), encoded by V3C99_017360.
- formylanthranilate + H2O → anthranilate + formate + H+ in the cytosol. N-Formylanthranilate amidohydrolase (EC 3.5.1.9), encoded by V3C99_006741.
- H+ + tryptophan → CO2 + tryptamine in the cytosol. L-tryptophan decarboxy-lyase (EC 4.1.1.28), encoded by V3C99_003093 or V3C99_010875.
- SAM + tryptamine → H+ + N-methyltryptamine + SAH in the cytosol. S-Adenosyl-L-methionine:amine N-methyltransferase (EC 2.1.1.49), encoded by V3C99_002738.
- 1,2,3,4-tetrahydro-beta-carboline + H2O ⇌ formaldehyde + tryptamine in the cytosol. MAR06712, no gene assigned.
- 4,6,7-trihydroxy-1,2,3,4-tetrahydroisoquinoline + H2O ⇌ formaldehyde + noradrenaline in the cytosol. MAR06742, no gene assigned.
- H+ + H2O + N-methyl-4,6,7-trihydroxy-1,2,3,4-tetrahydroisoquinoline ⇌ adrenaline + formaldehyde in the cytosol. MAR06744, no gene assigned.
- adrenaline + H2O + O2 → 3,4-dihydroxymandelaldehyde + H2O2 + methylamine in the cytosol. 4-[(1R)-1-Hydroxy-2-(methylamino)ethyl]-1,2-benzenediol:oxygen oxidoreductase(deaminating)(flavin-containing) (EC 1.4.3.4), encoded by V3C99_006043 or V3C99_006060.
- 3,4-dihydroxymandelaldehyde + H2O + NAD+ → 3,4-dihydroxymandelate + 2 H+ + NADH in the cytosol. 3,4-Dihydroxymandelaldehyde:NAD+ oxidoreductase (EC 1.2.1.5), encoded by V3C99_016653.
- 3,4-dihydroxymandelaldehyde + H2O + NADP+ → 3,4-dihydroxymandelate + 2 H+ + NADPH in the cytosol. 3,4-Dihydroxymandelaldehyde:NADP+ oxidoreductase (EC 1.2.1.5), encoded by V3C99_016653.
- 3,4-dihydroxymandelaldehyde + H+ + NADH ⇌ 3,4-dihydroxyphenylethyleneglycol + NAD+ in the cytosol. 3,4-dihydroxyphenylethyleneglycol:NAD+ oxidoreductase (EC 1.1.1.1), encoded by V3C99_015227 or V3C99_016776.
- adrenaline + O2 → adrenochrome + H+ + 2 H2O in the cytosol. MAR06818, no gene assigned.
- adrenochrome-O-semiquinone + H+ + NADP+ ⇌ adrenochrome + NADPH in the cytosol. MAR06819 (EC 1.6.5.5), encoded by V3C99_003939.
- 5-S-glutathionyl-adrenochrome hydroquinone ⇌ adrenochrome + GSH in the cytosol. MAR06820 (EC 2.5.1.18), encoded by V3C99_001285 or V3C99_003174 or V3C99_012335 or V3C99_012336 or V3C99_018865.
- 5-S-glutathionyl-dopamine ⇌ dopamine-O-quinone + GSH in the cytosol. MAR06811 (EC 2.5.1.18), encoded by V3C99_001285 or V3C99_003174 or V3C99_012335 or V3C99_012336 or V3C99_018865.
- dopamine-O-quinone + H2O2 → dopaminochrome + H+ + 2 H2O in the cytosol. MAR06813 (EC 1.11.1.7, 1.11.1.8, 1.11.2.2), encoded by V3C99_007942 or V3C99_015853.
- aminochrome-O-semiquinone + NADP+ ⇌ dopaminochrome + NADPH in the cytosol. MAR06814 (EC 1.6.5.5), encoded by V3C99_003939.
- 5-S-glutathionyl-aminochrome reduced ⇌ dopaminochrome + GSH in the cytosol. MAR06815 (EC 2.5.1.18), encoded by V3C99_001285 or V3C99_003174 or V3C99_012335 or V3C99_012336 or V3C99_018865.
- dopaminochrome + H+ + NADPH ⇌ leukoaminochrome + NADP+ in the cytosol. MAR06817 (EC 1.6.5.5), encoded by V3C99_003939.
- 5-S-glutathionyl-noradrenochrome hydroquinone ⇌ GSH + noradrenochrome in the cytosol. MAR06824 (EC 2.5.1.18), encoded by V3C99_001285 or V3C99_003174 or V3C99_012335 or V3C99_012336 or V3C99_018865.
- 5-S-glutathionyl-L-dopa ⇌ GSH + L-dopaquinone in the cytosol. MAR06883 (EC 2.5.1.18), encoded by V3C99_001285 or V3C99_003174 or V3C99_012335 or V3C99_012336 or V3C99_018865.
- 5-S-glutathionyl-dopachrome hydroquinone ⇌ GSH + L-dopachrome in the cytosol. MAR06886 (EC 2.5.1.18), encoded by V3C99_001285 or V3C99_003174 or V3C99_012335 or V3C99_012336 or V3C99_018865.
- 2-carboxy-2,3-dihydro-5,6-dihydroxyindole + L-dopaquinone ⇌ L-dopa + L-dopachrome in the cytosol. MAR06876, no gene assigned.
- H+ + L-dopa → CO2 + dopamine in the cytosol. 3,4-Dihydroxy-L-phenylalanine carboxy-lyase (EC 4.1.1.28), encoded by V3C99_003093 or V3C99_010875.
- H2O + salsolinol ⇌ acetaldehyde + dopamine in the cytosol. MAR06734, no gene assigned.
- 3-methoxytyramine + acetaldehyde ⇌ H2O + N-methylsalsolinol in the cytosol. MAR06765, no gene assigned.
- H2O + salsolinol-1-carboxylate ⇌ dopamine + pyruvate in the cytosol. MAR06738, no gene assigned.
- ascorbate + dopamine + O2 → dehydroascorbic acid + H2O + noradrenaline in the cytosol. dopamine,ascorbate:oxygen oxidoreductase (beta-hydroxylating) (EC 1.14.17.1), encoded by V3C99_018096.
- noradrenaline + SAM → adrenaline + H+ + SAH in the cytosol. S-Adenosyl-L-methionine:phenylethanolamine N-methyltransferase (EC 2.1.1.28), encoded by V3C99_002738.
- H2O + noradrenaline + O2 → 3,4-dihydroxymandelaldehyde + H+ + H2O2 + NH3 in the cytosol. 4-[(1R)-2-Amino-1-hydroxyethyl]-1,2-benzenediol:oxygen oxidoreductase(deaminating)(flavin-containing) (EC 1.4.3.4), encoded by V3C99_006043 or V3C99_006060.
- noradrenaline → 5 H+ + noradrenochrome in the cytosol. MAR06822, no gene assigned.
- H+ + NADP+ + noradrenochrome-O-semiquinone ⇌ NADPH + noradrenochrome in the cytosol. MAR06823 (EC 1.6.5.5), encoded by V3C99_003939.
- dopamine + H2O + O2 → 3,4-dihydroxyphenylacetaldehyde + H+ + H2O2 + NH3 in the cytosol. 4-(2-aminoethyl)-1,2-benzenediol:oxygen oxidoreductase(deaminating)(flavin-containing) (EC 1.4.3.4, 1.4.3.6, 1.4.3.21, 1.4.3.22), encoded by V3C99_006043 or V3C99_006060.
- 3,4-dihydroxyphenylacetaldehyde + dopamine ⇌ H2O + norlaudanosoline in the cytosol. 3,4-Dihydroxyphenylacetaldehyde hydro-lyase (adding dopamine) (EC 4.2.1.78), no gene assigned.
- 3,4-dihydroxyphenylacetaldehyde + H2O + NAD+ → 3,4-dihydroxyphenylacetate + 2 H+ + NADH in the cytosol. 3,4-dihydroxyphenylacetaldehyde:NAD+ oxidoreductase (EC 1.2.1.5), encoded by V3C99_016653.
- 3,4-dihydroxyphenylacetaldehyde + H2O + NADP+ → 3,4-dihydroxyphenylacetate + 2 H+ + NADPH in the cytosol. 3,4-Dihydroxyphenylacetaldehyde:NADP+ oxidoreductase (EC 1.2.1.5), encoded by V3C99_016653.
- 6,7-dihydroxy-1,2,3,4-tetrahydroisoquinoline + H2O ⇌ dopamine + formaldehyde in the cytosol. MAR06807, no gene assigned.
- dopamine + H2O2 → dopamine-O-quinone + 2 H2O in the cytosol. MAR06808 (EC 1.11.1.7), encoded by V3C99_007942 or V3C99_015853.
- 5-(S-L-cysteinyl)-dopaquinone + L-dopa ⇌ 5-S-cysteinyldopa + L-dopaquinone in the cytosol. MAR06878, no gene assigned.
- 5-S-cysteinyldopa ⇌ cysteine + L-dopaquinone in the cytosol. MAR06877, no gene assigned.
- 2-carboxy-2,3-dihydro-5,6-dihydroxyindole + H+ ⇌ L-dopaquinone in the cytosol. MAR06875, no gene assigned.
- 1,4-benzothiazine-O-quinonimine + 5-S-cysteinyldopa ⇌ 3,4-dihydro-1,4-benzothiazine-3-carboxylate + 5-(S-L-cysteinyl)-dopaquinone in the cytosol. MAR06880, no gene assigned.
- 3,4-dihydro-1,4-benzothiazine-3-carboxylate → benzothiazine + CO2 + H+ in the cytosol. MAR06881, no gene assigned.
- 3,5-dihydroxy-3,4-dihydro-1,4-benzothiazine ⇌ benzothiazine + H2O in the cytosol. MAR06882, no gene assigned.
- 1,4-benzothiazine-O-quinonimine + H+ + H2O ⇌ 5-(S-L-cysteinyl)-dopaquinone in the cytosol. MAR06879, no gene assigned.
- L-dopachrome + NADPH ⇌ dopachrome-O-semiquinone + H+ + NADP+ in the cytosol. MAR06885 (EC 1.6.5.5), encoded by V3C99_003939.
- L-dopachrome → 5,6-dihydroxyindole-2-carboxylate in the cytosol. L-Dopachrome delta7-delta2-isomerase (EC 5.3.3.12), encoded by V3C99_000492 or V3C99_003433 or V3C99_009684.
- 5,6-dihydroxyindole-2-carboxylate + O2 → 5,6-indolequinone-2-carboxylate + H2O2 in the cytosol. MAR06889 (EC 1.1.3.-, 1.14.18.1), encoded by V3C99_003042 or V3C99_005520.
- H2O + O2 + tryptamine → H+ + H2O2 + indole-3-acetaldehyde + NH3 in the cytosol. Tryptamine:oxygen oxidoreductase(deaminating) (EC 1.4.3.4, 1.4.3.22), encoded by V3C99_006043 or V3C99_006060.
- H2O + indole-3-acetaldehyde + NAD+ → 2 H+ + indoleacetate + NADH in the cytosol. Indole-3-acetaldehyde:NAD+ oxidoreductase (EC 1.2.1.3), encoded by V3C99_000187 or V3C99_001712 or V3C99_013685 or V3C99_013686 or V3C99_016653.
- beta-carboline + 2 H2O ⇌ tryptophan in the cytosol. MAR06709, no gene assigned.
- 5-hydroxy-N-formylkynurenine + H2O → 5-hydroxykynurenine + formate + H+ in the cytosol. Aryl-formylamine amidohydrolase (EC 3.5.1.9), encoded by V3C99_006741.
- 5-hydroxykynurenine + H+ → 5-hydroxykynurenamine + CO2 in the cytosol. 5-Hydroxykynurenamine decarboxy-lyase (EC 4.1.1.28), encoded by V3C99_003093 or V3C99_010875.
- 5-hydroxykynurenamine + O2 → 4,6-dihydroxyquinoline + H+ + H2O2 + NH3 in the cytosol. 5-Hydroxykynurenamine:oxygen oxidoreductase(deaminating)(flavin-containing) (EC 1.4.3.4), encoded by V3C99_006043 or V3C99_006060.
- salsolinol-1-carboxylate → 1,2-dehydrosalsolinol + CO2 + 2 H+ in the cytosol. MAR06740 (EC 4.1.1.28), encoded by V3C99_003093 or V3C99_010875.
- H2O + L-metanephrine + O2 → 3-methoxy-4-hydroxyphenylglycolaldehyde + H2O2 + methylamine in the cytosol. L-Metanephrine:oxygen oxidoreductase (deaminating) (flavin-containing) (EC 1.4.3.4), encoded by V3C99_006043 or V3C99_006060.
- 3-methoxy-4-hydroxyphenylglycolaldehyde + H2O + NAD+ → 2 H+ + NADH + vanillylmandelate in the cytosol. 3-Methoxy-4-hydroxyphenylglycolaldehyde:NAD+ oxidoreductase (EC 1.2.1.5), encoded by V3C99_016653.
- 3-methoxy-4-hydroxyphenylglycolaldehyde + H2O + NADP+ → 2 H+ + NADPH + vanillylmandelate in the cytosol. 3-Methoxy-4-hydroxyphenylglycolaldehyde:NADP+ oxidoreductase (EC 1.2.1.5), encoded by V3C99_016653.
- H2O + normetanephrine + O2 → 3-methoxy-4-hydroxyphenylglycolaldehyde + H+ + H2O2 + NH3 in the cytosol. L-Normetanephrine:oxygen oxidoreductase (deaminating) (copper-containing) (EC 1.4.3.4), encoded by V3C99_006043 or V3C99_006060.
- 3-methoxytyramine + H2O + O2 → 3-methoxy-4-hydroxyphenylacetaldehyde + H+ + H2O2 + NH3 in the cytosol. 3-Methoxytyramine:oxygen oxidoreductase (deaminating) (copper-containing) (EC 1.4.3.4), encoded by V3C99_006043 or V3C99_006060.
- 3-methoxy-4-hydroxyphenylacetaldehyde + H2O + NAD+ → 2 H+ + homovanillate + NADH in the cytosol. 3-Methoxy-4-hydroxyphenylacetaldehyde:NAD+ oxidoreductase (EC 1.2.1.5), encoded by V3C99_016653.
- 3-methoxy-4-hydroxyphenylacetaldehyde + H2O + NADP+ → 2 H+ + homovanillate + NADPH in the cytosol. 3-Methoxy-4-hydroxyphenylacetaldehyde:NADP+ oxidoreductase (EC 1.2.1.5), encoded by V3C99_016653.
- 4-hydroxy-3-nitrophenylacetate + 2 H+ ⇌ 4-hydroxyphenylacetate + nitrite in the cytosol. MAR06792, no gene assigned.
- 3,5,3-triiodo-L-thyronine-beta-D-glucuronoside + H+ + UDP ⇌ triiodothyronine + UDP-glucuronate in the cytosol. MAR06798 (EC 2.4.1.17), encoded by V3C99_007209 or V3C99_007211 or V3C99_007213 or V3C99_007214 or V3C99_007216 or V3C99_007540.
- 3,5,3,5-tetraiodo-L-thyronine-beta-D-glucuronoside + H+ + UDP ⇌ thyroxine + UDP-glucuronate in the cytosol. MAR06800 (EC 2.4.1.17), encoded by V3C99_007209 or V3C99_007211 or V3C99_007213 or V3C99_007214 or V3C99_007216 or V3C99_007540.
- 3,3-diiodo-L-thyronine + UDP-glucuronate → 3,3-diiodo-L-thyronine-beta-D-glucuronoside + H+ + UDP in the cytosol. MAR06828 (EC 2.4.1.17), encoded by V3C99_007209 or V3C99_007211 or V3C99_007213 or V3C99_007214 or V3C99_007216 or V3C99_007540.
- 3,3,5-triiodo-L-thyronine-beta-D-glucuronoside + H+ + UDP ⇌ reverse triiodthyronine + UDP-glucuronate in the cytosol. MAR06836 (EC 2.4.1.17), encoded by V3C99_007209 or V3C99_007211 or V3C99_007213 or V3C99_007214 or V3C99_007216 or V3C99_007540.
- PAPS + reverse triiodthyronine → 3,5,3-triiodothyronine-4-sulfate + H+ + PAP in the cytosol. MAR06838 (EC 2.8.2.-), encoded by V3C99_016452.
- 3,5,3-triiodothyronine-4-sulfate + H2O → H+ + reverse triiodthyronine + sulfate in the cytosol. MAR06839 (EC 3.1.6.2), encoded by V3C99_011419 or V3C99_014604 or V3C99_014609.
- 3,5-diiodo-L-thyronine-beta-D-glucuronoside + H+ + UDP ⇌ 3,5-diiodo-L-thyronine + UDP-glucuronate in the cytosol. MAR06842 (EC 2.4.1.17), encoded by V3C99_007209 or V3C99_007211 or V3C99_007213 or V3C99_007214 or V3C99_007216 or V3C99_007540.
- 3,5-diiodo-L-thyronine + PAPS → 3,5-diiodo-L-thyronine-4-O-sulfate + H+ + PAP in the cytosol. MAR06844 (EC 2.8.2.-), encoded by V3C99_016452.
- 3,5-diiodo-L-thyronine-4-O-sulfate + H2O → 3,5-diiodo-L-thyronine + H+ + sulfate in the cytosol. MAR06845 (EC 3.1.6.2), encoded by V3C99_011419 or V3C99_014604 or V3C99_014609.
- triiodothyronine + UDP-glucuronate → 3,5,3-triiodo-L-thyronine-beta-D-glucuronoside + H+ + UDP in the endoplasmic reticulum. MAR06799 (EC 2.4.1.17), encoded by V3C99_007209 or V3C99_007211 or V3C99_007213 or V3C99_007214 or V3C99_007216 or V3C99_007540.
- thyroxine + UDP-glucuronate → 3,5,3,5-tetraiodo-L-thyronine-beta-D-glucuronoside + H+ + UDP in the endoplasmic reticulum. MAR06801 (EC 2.4.1.17), encoded by V3C99_007209 or V3C99_007211 or V3C99_007213 or V3C99_007214 or V3C99_007216 or V3C99_007540.
- 2 H+ + N,N-dimethylindoliumolate ⇌ N,N-dimethyldopaminequinone in the cytosol. MAR06806, no gene assigned.
- 3,3-diiodo-L-thyronine + UDP-glucuronate → 3,3-diiodo-L-thyronine-beta-D-glucuronoside + H+ + UDP in the endoplasmic reticulum. MAR06830 (EC 2.4.1.17), encoded by V3C99_007209 or V3C99_007211 or V3C99_007213 or V3C99_007214 or V3C99_007216 or V3C99_007540.
- reverse triiodthyronine + UDP-glucuronate → 3,3,5-triiodo-L-thyronine-beta-D-glucuronoside + H+ + UDP in the endoplasmic reticulum. MAR06837 (EC 2.4.1.17), encoded by V3C99_007209 or V3C99_007211 or V3C99_007213 or V3C99_007214 or V3C99_007216 or V3C99_007540.
- 3,5-diiodo-L-thyronine + UDP-glucuronate → 3,5-diiodo-L-thyronine-beta-D-glucuronoside + H+ + UDP in the endoplasmic reticulum. MAR06843 (EC 2.4.1.17), encoded by V3C99_007209 or V3C99_007211 or V3C99_007213 or V3C99_007214 or V3C99_007216 or V3C99_007540.
- O2 + phenylalanine → 2-phenylacetamide + CO2 + H2O in the cytosol. L-phenylalanine:oxygen 2-oxidoreductase (decarboxylating) (EC 1.11.1.7), encoded by V3C99_007942 or V3C99_015853.
- 2-phenylacetamide + H2O → H+ + NH3 + phenylacetate in the cytosol. 2-phenylacetamide amidohydrolase (EC 3.5.1.4), encoded by V3C99_003314.
- ATP + CoA + phenylacetate → AMP + phenylacetyl-CoA + PPi in the cytosol. Phenylacetate:CoA ligase, no gene assigned.
- glutamine + phenylacetyl-CoA → CoA + phenylacetylglutamine in the cytosol. Phenylacetyl-CoA:L-glutamine alpha-N-phenylacetyltransferase, no gene assigned.
- glycine + phenylacetyl-CoA → CoA + H+ + phenylacetylglycine in the cytosol. phenylacetyl-CoA:glycine N-phenylacetyltransferase (EC 2.3.1.13), encoded by V3C99_018921.
- O2 + phenylalanine + tetrahydrobiopterin → 4alpha-hydroxytetrahydrobiopterin + tyrosine in the cytosol. L-phenylalanine,tetrahydrobiopterin:oxygen oxidoreductase(4-hydroxylating) (EC 1.14.16.1), encoded by V3C99_010648.
- 2 H+ + O2 + tyrosine → H2O + L-dopa in the cytosol. L-Tyrosine:oxygen oxidoreductase (EC 1.14.18.1), encoded by V3C99_003042.
- AKG + tyrosine → 4-hydroxyphenylpyruvate + glutamate in the cytosol. L-tyrosine:2-oxoglutarate aminotransferase (EC 2.6.1.1, 2.6.1.5, 2.6.1.57), encoded by V3C99_004410 or V3C99_009466 or V3C99_016521.
- 4-hydroxyphenylpyruvate → 2-hydroxy-3-(4-hydroxyphenyl)propenoate in the cytosol. 3-(4-Hydroxyphenyl)pyruvate keto-enol-isomerase (EC 5.3.2.1), encoded by V3C99_001953.
- 4-hydroxyphenylpyruvate + H+ + NADH → 4-hydroxyphenyllactate + NAD+ in the cytosol. MAR06782 (EC 1.1.1.222, 1.1.1.237), no gene assigned.
- 4-hydroxyphenyllactate → 4-coumarate + H2O in the cytosol. 3-(4-hydroxyphenyl)lactate hydro-lyase (4-coumarate-forming), no gene assigned.
- 4-coumarate + ATP + CoA → 4-coumaroyl-CoA + AMP + PPi in the cytosol. 4-Coumarate:CoA ligase (AMP-forming) (EC 6.2.1.12), no gene assigned.
- 4-coumaroyl-CoA + CoA + H2O + NAD+ → 4-hydroxybenzoyl-CoA + acetyl-CoA + H+ + NADH in the cytosol. MAR06785, no gene assigned.
- 4-hydroxybenzoyl-CoA + H2O → 4-hydroxybenzoate + CoA + H+ in the cytosol. 4-Hydroxybenzoyl-CoA hydrolase (EC 3.1.2.23), no gene assigned.
- 4-hydroxyphenylpyruvate + O2 → CO2 + homogentisate in the cytosol. 4-Hydroxyphenylpyruvate:oxygen oxidoreductase (hydroxylating,decarboxylating) (EC 1.13.11.27), encoded by V3C99_004891 or V3C99_005260.
- homogentisate + O2 → 4-maleylacetoacetate + H+ in the cytosol. Homogentisate:oxygen 1,2-oxidoreductase (decyclizing) (EC 1.13.11.5), encoded by V3C99_004133.
- 4-maleylacetoacetate → fumarylacetoacetate in the cytosol. 4-Maleylacetoacetate cis-trans-isomerase (EC 5.2.1.2), encoded by V3C99_018865.
- fumarylacetoacetate + H2O → acetoacetate + fumarate + H+ in the cytosol. 4-fumarylacetoacetate fumarylhydrolase (EC 3.7.1.2), encoded by V3C99_012784.
- H+ + tyrosine → CO2 + tyramine in the cytosol. L-tyrosine carboxy-lyase (tyramine-forming) (EC 4.1.1.28), encoded by V3C99_003093 or V3C99_010875.
- SAM + tyramine → H+ + N-methyltyramine + SAH in the cytosol. S-Adenosyl-L-methionine:tyramine N-methyltransferase (EC 2.1.1.49, 2.1.1.6), encoded by V3C99_002738.
- N-methyltyramine + SAM → H+ + hordenine + SAH in the cytosol. MAR06802 (EC 2.1.1.-), no gene assigned.
- hordenine + O2 → H2O + N,N-dimethyldopaminequinone in the cytosol. MAR06803 (EC 1.14.18.1), encoded by V3C99_003042.
- H2O + O2 + tyramine → 4-hydroxyphenylacetaldehyde + H+ + H2O2 + NH3 in the cytosol. tyramine:oxygen oxidoreductase(deaminating)(flavin-containing) (EC 1.4.3.4, 1.4.3.21), encoded by V3C99_006043 or V3C99_006060.
- 4-hydroxyphenylacetaldehyde + H2O + NAD+ → 4-hydroxyphenylacetate + 2 H+ + NADH in the cytosol. 4-hydroxyphenylacetaldehyde:NAD+ oxidoreductase (EC 1.2.1.5), encoded by V3C99_016653.
- 4-hydroxyphenylacetaldehyde + H2O + NADP+ → 4-hydroxyphenylacetate + 2 H+ + NADPH in the cytosol. 4-Hydroxyphenylacetaldehyde:NADP+ oxidoreductase (EC 1.2.1.5), encoded by V3C99_016653.
- O2 + tyrosine → H2O + L-dopaquinone in the cytosol. L-Tyrosine,L-dopa:oxygen oxidoreductase (EC 1.14.18.1), encoded by V3C99_003042.
- 3,3-diiodo-L-thyronine + PAPS → 3,3-diiodo-L-thyronine-4-O-sulfate + H+ + PAP in the cytosol. MAR06829 (EC 2.8.2.-), encoded by V3C99_007526 or V3C99_012297 or V3C99_016452 or V3C99_019170.
- 3,3-diiodo-L-thyronine-4-O-sulfate + H2O → 3,3-diiodo-L-thyronine + H+ + sulfate in the cytosol. MAR06831 (EC 3.1.6.2), encoded by V3C99_011419 or V3C99_014604 or V3C99_014609.
- 3-monoiodo-L-thyronine + PAPS → 3-monoiodo-L-thyronine-4-O-sulfate + H+ + PAP in the cytosol. MAR06850 (EC 2.8.2.-), encoded by V3C99_016452.
- 3-monoiodo-L-thyronine-4-O-sulfate + H2O → 3-monoiodo-L-thyronine + H+ + sulfate in the cytosol. MAR06851 (EC 3.1.6.2), encoded by V3C99_011419 or V3C99_014604 or V3C99_014609.

Subsystem: Phenylalanine, tyrosine and tryptophan biosynthesis